# DNA replication - Corynebacterium hindlerae
KEGG pathway chin03030
Organism: Corynebacterium hindlerae (Prokaryotes > Bacteria > Actinomycetota > Corynebacterium)
Projected from a reference pathway through KEGG orthologs, so not all of it need apply to this organism.
Class: Genetic Information Processing > Replication and repair

A complex network of interacting proteins and enzymes is required for DNA replication. Generally, DNA replication follows a multistep enzymatic pathway. At the DNA replication fork, a DNA helicase (DnaB or MCM complex) precedes the DNA synthetic machinery and unwinds the duplex parental DNA in cooperation with the SSB or RPA. On the leading strand, replication occurs continuously in a 5 to 3 direction, whereas on the lagging strand, DNA replication occurs discontinuously by synthesis and joining of short Okazaki fragments. In prokaryotes, the leading strand replication apparatus consists of a DNA polymerase (pol III core), a sliding clamp (beta), and a clamp loader (gamma delta complex). The DNA primase (DnaG) is needed to form RNA primers. Normally, during replication of the lagging-strand DNA template, an RNA primer is removed either by an RNase H or by the 5 to 3 exonuclease activity of DNA pol I, and the DNA ligase joins the Okazaki fragments. In eukaryotes, three DNA polymerases (alpha, delta, and epsilon) have been identified. DNA primase forms a permanent complex with DNA polymerase alpha. PCNA and RFC function as a clamp and a clamp loader. FEN 1 and RNase H1 remove the RNA from the Okazaki fragments and DNA ligase I joins the DNA.

## Genes
J5O04_02550: DNA polymerase III subunit epsilon [K02342; EC 2.7.7.7]
J5O04_06375: DNA polymerase III subunit epsilon [K02342; EC 2.7.7.7]
J5O04_09060: 3'-5' exonuclease [K02342; EC 2.7.7.7]
J5O04_09215: 3'-5' exonuclease [K02342; EC 2.7.7.7]
dnaE (J5O04_06325): DNA polymerase III subunit alpha [K02337; EC 2.7.7.7]
J5O04_02525: DNA polymerase III subunit gamma and tau [K02343; EC 2.7.7.7]
J5O04_02820: DNA polymerase III subunit delta' [K02341; EC 2.7.7.7]
holA (J5O04_11015): DNA polymerase III subunit delta [K02340; EC 2.7.7.7]
dnaN (J5O04_01435): DNA polymerase III subunit beta [K02338; EC 2.7.7.7]
dnaB (J5O04_02205): replicative DNA helicase [K02314; EC 5.6.2.3]
J5O04_10215: DNA primase [K02316; EC 2.7.7.101]
J5O04_02185: single-stranded DNA-binding protein [K03111]
J5O04_10115: bifunctional RNase H/acid phosphatase [K22316; EC 3.1.26.4, 3.1.3.73]
J5O04_06725: ribonuclease HII [K03470; EC 3.1.26.4]
polA (J5O04_08865): DNA polymerase I [K02335; EC 2.7.7.7]
ligA (J5O04_09210): NAD-dependent DNA ligase LigA [K01972; EC 6.5.1.2]
